Corynebacterium-Pseudopelargi (paromita98/RECONSTRUCTION-OF-GENOME-SCALE-METABOLIC-MODEL): pyruvate fermentation to butanol II (engineered)
Organism: Corynebacterium pseudopelargi
24 reactions.

- 2 Acetyl-CoA ⇌ CoA + Acetoacetyl-CoA in the cytosol. Acetyl-CoA:acetyl-CoA C-acetyltransferase (EC 2.3.1.16, 2.3.1.9), no gene assigned.
- NAD + (S)-3-Hydroxybutyryl-CoA ⇌ H+ + NADH + Acetoacetyl-CoA in the cytosol. (S)-3-Hydroxybutanoyl-CoA:NAD+ oxidoreductase (EC 1.1.1.35), no gene assigned.
- Acetyl-CoA + Butyryl-CoA ⇌ CoA + 3-Oxohexanoyl-CoA in the cytosol. butanoyl-CoA:acetyl-CoA C-butanoyltransferase (EC 2.3.1.16, 2.3.1.9), no gene assigned.
- NAD + (S)-Hydroxyhexanoyl-CoA ⇌ H+ + NADH + 3-Oxohexanoyl-CoA in the cytosol. (S)-Hydroxyhexanoyl-CoA:NAD+ oxidoreductase (EC 1.1.1.35), no gene assigned.
- (S)-3-Hydroxybutyryl-CoA ⇌ H2O + Crotonyl-CoA in the cytosol. (S)-3-Hydroxybutanoyl-CoA hydro-lyase (EC 4.2.1.150), no gene assigned.
- (R)-3-Hydroxybutanoyl-CoA ⇌ H2O + Crotonyl-CoA in the cytosol. (3R)-3-Hydroxybutanoyl-CoA hydro-lyase (EC 4.2.1.150), no gene assigned.
- H2O + H+ + Crotonyl-CoA ⇌ 3-Hydroxybutanoyl-CoA in the cytosol. rxn03874 (EC 4.2.1.150), no gene assigned.
- NAD + (S)-3-Hydroxyhexadecanoyl-CoA ⇌ H+ + NADH + 3-Oxopalmitoyl-CoA in the cytosol. (S)-3-Hydroxyhexadecanoyl-CoA:NAD+ oxidoreductase (EC 1.1.1.35), no gene assigned.
- NAD + (S)-3-Hydroxydodecanoyl-CoA ⇌ H+ + NADH + 3-Oxododecanoyl-CoA in the cytosol. (S)-3-Hydroxydodecanoyl-CoA:NAD+ oxidoreductase (EC 1.1.1.35), no gene assigned.
- NAD + (S)-Hydroxydecanoyl-CoA ⇌ H+ + NADH + 3-Oxodecanoyl-CoA in the cytosol. (S)-Hydroxydecanoyl-CoA:NAD+ oxidoreductase (EC 1.1.1.35), no gene assigned.
- NAD + (S)-Hydroxyoctanoyl-CoA ⇌ H+ + NADH + 3-Oxooctanoyl-CoA in the cytosol. (S)-Hydroxyoctanoyl-CoA:NAD+ oxidoreductase (EC 1.1.1.35), no gene assigned.
- NAD + 3alpha,7alpha,24-Trihydroxy-5beta-cholestanoyl-CoA ⇌ H+ + NADH + 3alpha,7alpha-Dihydroxy-5beta-24-oxocholestanoyl-CoA in the cytosol. 3alpha,7alpha,24-trihydroxy-5beta-cholestanoyl-CoA:NAD+ oxidoreductase (EC 1.1.1.35), no gene assigned.
- NAD + 3alpha,7alpha,12alpha,24-Tetrahydroxy-5beta-cholestanoyl-CoA ⇌ H+ + NADH + 3alpha,7alpha,12alpha-Trihydroxy-5beta-24-oxocholestanoyl-CoA in the cytosol. 3alpha,7alpha,12alpha,24-tetrahydroxy-5beta-cholestanoyl-CoA:NAD+ oxidoreductase (EC 1.1.1.35), no gene assigned.
- NAD + (24R,25R)-3alpha,7alpha,12alpha,24-Tetrahydroxy-5beta-cholestan-26- oyl-CoA ⇌ H+ + NADH + 3alpha,7alpha,12alpha-Trihydroxy-5beta-24-oxocholestanoyl-CoA in the cytosol. 3alpha,7alpha,12alpha,24-tetrahydroxy-5beta-cholestanoyl-CoA:NAD+ oxidoreductase (EC 1.1.1.35), no gene assigned.
- NAD + (Hydroxymethylphenyl)succinyl-CoA ⇌ H+ + NADH + Benzoylsuccinyl-CoA in the cytosol. (3S)-3-Hydroxyacyl-CoA:NAD+ oxidoreductase (EC 1.1.1.35), no gene assigned.
- H+ + NADH + 3-Oxoadipyl-CoA → NAD + (3S)-3-Hydroxyadipyl-CoA in the cytosol. (S)-3-hydroxyacyl-CoA:NAD+ oxidoreductase (EC 1.1.1.35), no gene assigned.
- NAD + (S)-3-Hydroxyacyl-CoA ⇌ H+ + NADH + 3-Oxoacyl-CoA in the cytosol. (3S)-3-Hydroxyacyl-CoA:NAD+ oxidoreductase (EC 1.1.1.35), no gene assigned.
- H+ + NADH + 3-Oxotetradecanoyl-CoA → NAD + (S)-3-Hydroxytetradecanoyl-CoA in the cytosol. (S)-3-Hydroxytetradecanoyl-CoA:NAD+ oxidoreductase (EC 1.1.1.35), no gene assigned.
- NAD + 3-Hydroxy-OPC8-CoA ⇌ H+ + NADH + 3-Oxo-OPC8-CoA in the cytosol. rxn07680 (EC 1.1.1.35), no gene assigned.
- NAD + 3-Hydroxy-OPC6-CoA ⇌ H+ + NADH + 3-Oxo-OPC6-CoA in the cytosol. rxn07684 (EC 1.1.1.35), no gene assigned.
- NAD + 3-Hydroxy-OPC4-CoA ⇌ H+ + NADH + 3-Oxo-OPC4-CoA in the cytosol. rxn07688 (EC 1.1.1.35), no gene assigned.
- NAD + 3-Hydroxy-5-methylhex-4-enoyl-CoA ⇌ H+ + NADH + 5-Methyl-3-oxo-4-hexenoyl-CoA in the cytosol. 3-hydroxy-5-methylhex-4-enoyl-CoA:NAD+ oxidoreductase (EC 1.1.1.35), no gene assigned.
- NAD + (S)-3-Hydroxyoctadecanoyl-CoA → H+ + NADH + 3-Oxostearoyl-CoA in the cytosol. 3-hydroxyacyl-CoA dehydrogenase (3-oxooctadecanoyl-CoA) (EC 1.1.1.35), no gene assigned.
- NAD + (2R)-3-hydroxy-2-methylpropanoate ⇌ H+ + NADH + (2S)-2-methyl-3-oxopropanoate in the cytosol. 3-Hydroxy-2-methylpropanoate:NAD+ oxidoreductase (EC 1.1.1.35), no gene assigned.